Glycosphingolipid biosynthesis - ganglio series - Podarcis raffonei (Aeolian wall lizard)
KEGG pathway praf00604
Organism: Podarcis raffonei (Aeolian wall lizard) (Eukaryotes > Animals > Reptiles > Squamata)
The steps and any description are KEGG's general ones. This genome's genes are matched to them by orthology.
Class: Metabolism > Glycan biosynthesis and metabolism

[Glycosphingolipid biosynthesis, ganglio series, LacCer => GT3 (module M00069, complete in this genome)]
1) Lactosylceramide => GM3. CMP-N-acetylneuraminate + Lactosylceramide <=> CMP + GM3 (R05937, EC 2.4.3.9). Catalysed by lactosylceramide alpha-2,3-sialyltransferase (sialyltransferase 9): ST3GAL5 (128421475).
2) GM3 => GD3. CMP-N-acetylneuraminate + GM3 <=> CMP + GD3 (R05940, EC 2.4.3.8). Catalysed by alpha-N-acetylneuraminate alpha-2,8-sialyltransferase (sialyltransferase 8A): ST8SIA1 (128422080).
3) GD3 => GT3. CMP-N-acetylneuraminate + GD3 <=> CMP + GT3 (R05947, EC 2.4.3.8). Catalysed by alpha-N-acetyl-neuraminate alpha-2,8-sialyltransferase (sialyltransferase 8E): ST8SIA5 (128423418); alpha-N-acetylneuraminate alpha-2,8-sialyltransferase (sialyltransferase 8A): ST8SIA1.

[Further reactions]
Lactosylceramide => GA2. UDP-N-acetyl-D-galactosamine + Lactosylceramide <=> UDP + GA2 (R05938, EC 2.4.1.92). Catalysed by (N-Acetylneuraminyl)-galactosylglucosylceramide N-acetylgalactosaminyltransferase: B4GALNT1 (128404881).
GA2 => Asialo-GM1. UDP-D-galactose + GA2 <=> UDP + Asialo-GM1 (R05956, EC 2.4.1.62). Catalysed by ganglioside galactosyltransferase: B3GALT4 (128409556), 128409557.
Asialo-GM1 => GM1b. CMP-N-acetylneuraminate + Asialo-GM1 <=> CMP + GM1b (R05957, EC 2.4.3.2). Catalysed by beta-galactoside alpha-2,3-sialyltransferase (sialyltransferase 4A): ST3GAL1 (128417063); beta-galactoside alpha-2,3-sialyltransferase (sialyltransferase 4B): ST3GAL2 (128419087).
GM1b => GD1c. CMP-N-acetylneuraminate + GM1b <=> CMP + GD1c (R05958). Catalysed by alpha-N-acetyl-neuraminate alpha-2,8-sialyltransferase (sialyltransferase 8E): ST8SIA5.
GM1b => GD1a. CMP-N-acetylneuraminate + GM1b <=> CMP + GD1a (R05959, EC 2.4.3.7). Catalysed by N-acetylgalactosaminide alpha-2,6-sialyltransferase (sialyltransferase 7C): ST6GALNAC3 (128415593); N-acetylgalactosaminide alpha-2,6-sialyltransferase (sialyltransferase 7D): ST6GALNAC4 (128406539); N-acetylgalactosaminide alpha-2,6-sialyltransferase (sialyltransferase 7E): ST6GALNAC5 (128415590); N-acetylgalactosaminide alpha-2,6-sialyltransferase (sialyltransferase 7F): ST6GALNAC6 (128406540).
GM3 => GM2. UDP-N-acetyl-D-galactosamine + GM3 <=> UDP + GM2 (R05939, EC 2.4.1.92). Catalysed by (N-Acetylneuraminyl)-galactosylglucosylceramide N-acetylgalactosaminyltransferase: B4GALNT1.
GM2 => GM1. UDP-D-galactose + GM2 <=> UDP + GM1 (R05941, EC 2.4.1.62). Catalysed by ganglioside galactosyltransferase: B3GALT4, 128409557.
GM1 => GD1a. CMP-N-acetylneuraminate + GM1 <=> CMP + GD1a (R05942, EC 2.4.3.2). Catalysed by beta-galactoside alpha-2,3-sialyltransferase (sialyltransferase 4A): ST3GAL1; beta-galactoside alpha-2,3-sialyltransferase (sialyltransferase 4B): ST3GAL2.
GD1a => GT1a. CMP-N-acetylneuraminate + GD1a <=> CMP + GT1a (R05943, EC 2.4.3.-). Catalysed by alpha-N-acetyl-neuraminate alpha-2,8-sialyltransferase (sialyltransferase 8E): ST8SIA5.
GD1a => GT1aalpha. CMP-N-acetylneuraminate + GD1a <=> CMP + GT1aalpha (R05945). Catalysed by N-acetylgalactosaminide alpha-2,6-sialyltransferase (sialyltransferase 7F): ST6GALNAC6.
GM1 => GM2. GM1 + H2O <=> GM2 + D-Galactose (R06010, EC 3.2.1.23). Catalysed by beta-galactosidase: GLB1 (128424330).
GM2 => GM3. GM2 + H2O <=> GM3 + N-Acetyl-D-galactosamine (R06004, EC 3.2.1.52). Catalysed by hexosaminidase: HEXA (128401624), HEXB (128423647).
GD3 => GD2. UDP-N-acetyl-D-galactosamine + GD3 <=> UDP + GD2 (R05946, EC 2.4.1.92). Catalysed by (N-Acetylneuraminyl)-galactosylglucosylceramide N-acetylgalactosaminyltransferase: B4GALNT1.
GD2 => GD1b. UDP-D-galactose + GD2 <=> UDP + GD1b (R05948, EC 2.4.1.62). Catalysed by ganglioside galactosyltransferase: B3GALT4, 128409557.
GD1b => GT1b. CMP-N-acetylneuraminate + GD1b <=> CMP + GT1b (R05949, EC 2.4.3.2). Catalysed by beta-galactoside alpha-2,3-sialyltransferase (sialyltransferase 4A): ST3GAL1; beta-galactoside alpha-2,3-sialyltransferase (sialyltransferase 4B): ST3GAL2.
GT1b => GQ1b. CMP-N-acetylneuraminate + GT1b <=> CMP + GQ1b (R05950, EC 2.4.99.-). Catalysed by alpha-N-acetyl-neuraminate alpha-2,8-sialyltransferase (sialyltransferase 8E): ST8SIA5.
GT1b => GQ1balpha. CMP-N-acetylneuraminate + GT1b <=> CMP + GQ1balpha (R05951). Catalysed by N-acetylgalactosaminide alpha-2,6-sialyltransferase (sialyltransferase 7F): ST6GALNAC6.
GT3 => GT2. UDP-N-acetyl-D-galactosamine + GT3 <=> UDP + GT2 (R05952, EC 2.4.1.92). Catalysed by (N-Acetylneuraminyl)-galactosylglucosylceramide N-acetylgalactosaminyltransferase: B4GALNT1.
GT2 => GT1c. UDP-D-galactose + GT2 <=> UDP + GT1c (R05953, EC 2.4.1.62). Catalysed by ganglioside galactosyltransferase: B3GALT4, 128409557.

[Other genes on the map]
SLC33A1 (128414690): MFS transporter, PAT family, solute carrier family 33 (acetyl-CoA transportor), member 1 [K03372; EC 2.3.1.-]

[Modules complete in this genome]
Glycosphingolipid biosynthesis, ganglio series, LacCer => GT3 (M00069)
